EMBL GEMs Lactobacillus ghanensis DSM 18630: Tyrosine, Tryptophan, and Phenylalanine Metabolism
Organism: Lactobacillus ghanensis DSM 18630
20 reactions and 20 genes.
The model file names no subsystems; reactions are grouped by the subsystem or pathway that their identifiers have in BiGG, VMH, KEGG or MetaCyc, so a group may be only a fragment of its pathway.

1. 3-deoxy-D-arabino-heptulosonate 7-phosphate synthetase, EC 2.5.1.54
   D-Erythrose 4-phosphate + H2O + Phosphoenolpyruvate -> 2-Dehydro-3-deoxy-D-arabino-heptonate 7-phosphate + Phosphate  (cytosol)
   Genes: aroF

2. 3-dehydroquinate synthase, EC 4.2.3.4
   2-Dehydro-3-deoxy-D-arabino-heptonate 7-phosphate -> 3-Dehydroquinate + Phosphate  (cytosol)
   Genes: aroB

3. 3-dehydroquinate dehydratase, irreversible, EC 4.2.1.10
   3-Dehydroquinate -> 3-Dehydroshikimate + H2O  (cytosol)
   Genes: aroD

4. Shikimate dehydrogenase, EC 1.1.1.282
   3-Dehydroshikimate + H+ + NADPH <-> NADP+ + Shikimate  (cytosol)
   Genes: aroE

5. Shikimate kinase, EC 2.7.1.71
   ATP + Shikimate -> ADP + H+ + Shikimate 5-phosphate  (cytosol)
   Genes: FC89_RS04860

6. 3-phosphoshikimate 1-carboxyvinyltransferase, EC 2.5.1.19
   Phosphoenolpyruvate + Shikimate 5-phosphate <-> 5-O-(1-Carboxyvinyl)-3-phosphoshikimate + Phosphate  (cytosol)
   Genes: aroA

7. Chorismate synthase, EC 4.2.3.5
   5-O-(1-Carboxyvinyl)-3-phosphoshikimate -> Chorismate + Phosphate  (cytosol)
   Genes: aroC

8. Anthranilate synthase, EC 4.1.3.27
   Chorismate + L-Glutamine -> Anthranilate + L-Glutamate + H+ + Pyruvate  (cytosol)
   Genes: FC89_RS07015 or FC89_RS10810 or (FC89_RS10810 and FC89_RS10815)

9. Anthranilate phosphoribosyltransferase, EC 2.4.2.18
   Anthranilate + 5-Phospho-alpha-D-ribose 1-diphosphate -> Diphosphate + N-(5-Phospho-D-ribosyl)anthranilate  (cytosol)
   Genes: trpD or FC89_RS10810

10. Phosphoribosylanthranilate isomerase (irreversible), EC 5.3.1.24
   N-(5-Phospho-D-ribosyl)anthranilate -> 1-(2-Carboxyphenylamino)-1-deoxy-D-ribulose 5-phosphate  (cytosol)
   Genes: FC89_RS10795

11. Indole-3-glycerol-phosphate synthase, EC 4.1.1.48
   1-(2-Carboxyphenylamino)-1-deoxy-D-ribulose 5-phosphate + H+ -> C'-(3-Indolyl)-glycerol 3-phosphate + CO2 + H2O  (cytosol)
   Genes: trpC

12. Tryptophan synthase (indoleglycerol phosphate), EC 4.2.1.20
   C'-(3-Indolyl)-glycerol 3-phosphate + L-Serine -> Glyceraldehyde 3-phosphate + H2O + L-Tryptophan  (cytosol)
   Genes: trpA and trpB

13. Tryptophan synthase (indoleglycerol phosphate), EC 4.2.1.20
   C'-(3-Indolyl)-glycerol 3-phosphate -> Glyceraldehyde 3-phosphate + Indole  (cytosol)
   Genes: trpA

14. Tryptophan synthase (indole), EC 4.2.1.20
   Indole + L-Serine -> H2O + L-Tryptophan  (cytosol)
   Genes: trpB

15. Phenylalanine transaminase, EC 2.6.1.9
   2-Oxoglutarate + L-Phenylalanine <-> L-Glutamate + Phenylpyruvate  (cytosol)
   Genes: hisC or hisH or FC89_RS03710 or FC89_RS11670

16. Tyrosine transaminase, EC 2.6.1.1, 2.6.1.5, 2.6.1.57
   2-Oxoglutarate + L-Tyrosine <-> 3-(4-Hydroxyphenyl)pyruvate + L-Glutamate  (cytosol)
   Genes: hisC or hisH or FC89_RS03710 or FC89_RS11670

17. Chorismate mutase, EC 5.4.99.5
   Chorismate -> Prephenate  (cytosol)
   Genes: aroF

18. Prephenate dehydrogenase, EC 1.3.1.12
   NAD+ + Prephenate -> 3-(4-Hydroxyphenyl)pyruvate + CO2 + NADH  (cytosol)
   Genes: FC89_RS04865

19. Prephenate dehydratase, EC 4.2.1.91
   H+ + Prephenate -> CO2 + H2O + Phenylpyruvate  (cytosol)

20. Quinate dehydrogenase, EC 1.1.1.282
   NAD+ + Quinate <-> 3-Dehydroquinate + 2 H+ + NADH  (cytosol)
   Genes: aroE